Bacterial secretion system - Ectopseudomonas oleovorans
KEGG pathway ppse03070
Organism: Ectopseudomonas oleovorans (Prokaryotes > Bacteria > other Gammaproteobacteria > Ectopseudomonas)
Genes are placed on KEGG's reference pathway by orthology. The organism may not use every step.
Class: Environmental Information Processing > Membrane transport

Gram-negative bacteria secrete a wide range of proteins whose functions include biogenesis of organelles, such as pilli and flagella, nutrient acquisition, virulence, and efflux of drugs and other toxins. Six distinct secretion systems have been shown to mediate protein export through the inner and outer membranes of Gram-negative bacteria. These pathways are highly conserved throughout the Gram-negative bacterial species. In Gram-positive bacteria, secreted proteins are commonly translocated across the single membrane by the Sec pathway or the two-arginine (Tat) pathway.

## Genes
- tolC1 (BN5_0496): outer membrane channel protein [K12340]
- tolC3 (BN5_4109): Alkaline protease secretion protein aprF [K12340]
- xcpY (BN5_1482): Type II secretion system protein L [K02461]
- BN5_1483: General secretion pathway protein M [K02462]
- gspE (BN5_4147): General secretion pathway protein E [K02454; EC 7.4.2.8]
- secD (BN5_3275): preprotein translocase [K03072]
- secF (BN5_3274): preprotein translocase [K03074]
- secE (BN5_3709): Preprotein translocase subunit secE [K03073]
- secG (BN5_0925): preprotein translocase subunit SecG [K03075]
- secY (BN5_3676): Preprotein translocase subunit secY [K03076]
- yajC (BN5_3276): preprotein translocase [K03210]
- yidC (BN5_4510): Inner membrane protein oxaA [K03217]
- BN5_3452: preprotein translocase subunit SecA [K03070; EC 7.4.2.8]
- ftsY (BN5_3989): Cell division protein ftsY homolog [K03110]
- secB3 (BN5_4055): Protein-export protein secB [K03071]
- ffh (BN5_1072): Signal recognition 54 kDa protein [K03106; EC 3.6.5.4]
- tatA (BN5_0402): Sec-independent protein translocase [K03116]
- tatB (BN5_0401): Sec-independent protein translocase [K03117]
- tatC (BN5_0400): Sec-independent protein translocase protein TatC [K03118]
- BN5_3536: TRAG family protein [K03205; EC 7.4.2.8]
- ppkA3 (BN5_4264): PpkA-related protein [K11912; EC 2.7.11.1]
